Zscan4d
Organism: Mus musculus (translated from human by orthology)
Identifier: A7KBS4
Protein name: Zinc finger and SCAN domain containing protein 4D

Regulation collected from pathway and interaction resources:
- E2f4 (Transcription factor E2F4) regulates transcription of Zscan4d [HTRIdb; PMID 17531812]
- Binding partners, no direction known: Smad1 [HPRD, SPIKE; PMID 15231748]; Smad9 [HPRD, SPIKE; PMID 15231748]